GMP biosynthesis in Azospirillum humicireducens

Class: Purine metabolism. Proteins placed by automatic annotation (unreviewed entries).

Sub-pathway: GMP from XMP (L-Gln route)
Step 1 of 1: GMP synthase (glutamine-hydrolyzing) (EC 6.3.5.2). Genes: guaA (A6A40_06465, A0A160JFC1)
  XMP + L-glutamine + ATP + H2O = GMP + L-glutamate + AMP + diphosphate + 2 H(+) [RHEA:11680]
